Organism: Wigglesworthia glossinidia endosymbiont of Glossina morsitans morsitans (Yale colony). Proteins placed by automatic annotation (unreviewed entries).

Sub-pathway: FMN from riboflavin (ATP route)
Step 1 of 1: riboflavin kinase (EC 2.7.1.26); FAD synthase (EC 2.7.7.2). Genes: ribF (WIGMOR_0482, H6Q522)
  riboflavin + ATP = FMN + ADP + H(+) [RHEA:14357]
  FMN + ATP + H(+) = FAD + diphosphate [RHEA:17237]

Pathway: FMN biosynthesis (cofactor biosynthesis) in Wigglesworthia glossinidia endosymbiont of Glossina morsitans morsitans (Yale colony).
